Prephenate biosynthesis in Smittium mucronatum

Class: Metabolic intermediate biosynthesis. Proteins placed by automatic annotation (unreviewed entries).

Sub-pathway: prephenate from chorismate
Step 1 of 1: chorismate mutase (EC 5.4.99.5). Genes: AYI68_g1988 (A0A1R0H3Y6)
  chorismate = prephenate [RHEA:13897]
